# ABC transporters - Neokomagataea tanensis
KEGG pathway ntn02010
Organism: Neokomagataea tanensis (Prokaryotes > Bacteria > Alphaproteobacteria > Neokomagataea)
The steps and any description are KEGG's general ones. This genome's genes are matched to them by orthology.
Class: Environmental Information Processing > Membrane transport

[Interactions and regulation (reference wiring, genes placed by orthology)]
- Orthophosphate is linked to the complex of pstB + pstA + pstC + pstS group (pstS, D5366_05025 [pstS], D5366_04365 [pstS], D5366_04370 [pstS]) (relation type not given).
- Capsular polysaccharide is linked to the complex of D5366_06725 [kpsM] + D5366_06710 [kpsT] + D5366_06705 [kpsE] (relation type not given).
- Lipopolysaccharide is linked to the complex of D5366_09455 [wzt]/D5366_07585 [wzt] + D5366_07580 [wzm]/D5366_09450 [wzm] (relation type not given).
- Lipoprotein is linked to the complex of D5366_00410 [lolD] + D5366_00415 [lolC_E_F] (relation type not given).
- Lipopolysaccharide is linked to the complex of lptB + lptG/D5366_02140 [lptG] + lptF/D5366_02135 [lptF] (relation type not given).
- Heme is linked to the complex of ccmA + ccmB + D5366_02665 [ccmC] (relation type not given).
- Betaine/Choline/L-Proline is linked to D5366_02215 [proX] (relation type not given).
- D-Methionine is linked to the complex of D5366_10790 [metN] + D5366_10785 [metI] + D5366_10795 [metQ] (relation type not given).
- Phospholipid is linked to the complex of D5366_02265 [mlaF]/D5366_04260 [mlaF] + D5366_02270 [mlaE]/D5366_04255 [mlaE] + D5366_06350 [mlaC]/D5366_07185 [mlaC] + D5366_02260 [mlaD]/D5366_04040 [mlaD] (relation type not given).

[Genes]
- D5366_02215: hypothetical protein [K02002]
- D5366_06350: ABC transporter substrate-binding protein [K07323]
- D5366_07185: hypothetical protein [K07323]
- D5366_02260: MCE family protein [K02067]
- D5366_04040: outer membrane lipid asymmetry maintenance protein MlaD [K02067]
- D5366_02270: ABC transporter permease [K02066]
- D5366_04255: ABC transporter permease [K02066]
- D5366_02265: ABC transporter ATP-binding protein [K02065]
- D5366_04260: ATP-binding cassette domain-containing protein [K02065]
- D5366_05025: hypothetical protein [K02040]
- D5366_04365: phosphate-binding protein [K02040]
- D5366_04370: phosphate-binding protein [K02040]
- pstS (D5366_04195): phosphate ABC transporter substrate-binding protein PstS [K02040]
- pstC (D5366_06165): phosphate ABC transporter permease subunit PstC [K02037]
- pstA (D5366_06170): phosphate ABC transporter permease PstA [K02038]
- pstB (D5366_06175): phosphate ABC transporter ATP-binding protein PstB [K02036; EC 7.3.2.1]
- D5366_10795: metal ABC transporter substrate-binding protein [K02073]
- D5366_10785: ABC transporter permease [K02072]
- D5366_10790: methionine ABC transporter ATP-binding protein [K02071]
- D5366_06705: capsule biosynthesis protein [K10107]
- D5366_06725: capsule biosynthesis protein [K09688]
- D5366_06710: ABC transporter ATP-binding protein [K09689; EC 7.6.2.12]
- D5366_07580: ABC transporter permease [K09690]
- D5366_09450: ABC transporter permease [K09690]
- D5366_09455: ABC transporter ATP-binding protein [K09691; EC 7.5.2.14]
- D5366_07585: ABC transporter ATP-binding protein [K09691; EC 7.5.2.14]
- D5366_00415: lipoprotein-releasing ABC transporter permease subunit [K09808]
- D5366_00410: ABC transporter ATP-binding protein [K09810; EC 7.6.2.-]
- D5366_02665: heme ABC transporter permease [K02195]
- ccmB (D5366_07665): heme exporter protein CcmB [K02194]
- ccmA (D5366_07670): heme ABC exporter ATP-binding protein CcmA [K02193; EC 7.6.2.5]
- D5366_02135: YjgP/YjgQ family permease [K07091]
- lptF (D5366_01130): LPS export ABC transporter permease LptF [K07091]
- D5366_02140: YjgP/YjgQ family permease [K11720]
- lptG (D5366_01135): LPS export ABC transporter permease LptG [K11720]
- lptB (D5366_07785): LPS export ABC transporter ATP-binding protein [K06861; EC 7.5.2.5]
- D5366_01005: hypothetical protein [K09811]
- D5366_01000: ATP-binding cassette domain-containing protein [K09812]
- D5366_01595: ABC transporter ATP-binding protein [K11085; EC 7.5.2.6]
- D5366_06110: peptidase domain-containing ABC transporter [K11004]
- cydC (D5366_11250): thiol reductant ABC exporter subunit CydC [K16012]
- cydD (D5366_11245): thiol reductant ABC exporter subunit CydD [K16013]
